Linear furanocoumarin biosynthesis

Organism: Oryza australiensis
Source: Plant Reactome R-OAU-1119353; GO: coumarin biosynthetic process (GO:0009805)

Inferred computationally, by protein orthology, from the curated rice pathway; names of forms and residue numbers follow that pathway's proteins.

Parent pathway: Secondary metabolism

Steps:

Reaction 1: umbelliferone+dimethylallyl-PP->demethylsuberosin+diphosphate
Reaction: umbelliferone + DMAPP => demethylsuberosin + PPi
Takes place in: cytosol
Catalysed by: Prenyltransferase, prenyltransferase activity (EC 2.5.1)
Where:
  DMAPP = prenyl diphosphate
  Prenyltransferase = any of Homologues of prenyltransferase (LOC_OS08G29910.1), Homologues of TRAF-type zinc finger family protein (LOC_OS12G08070.1), Homologues of prenyltransferase (LOC_OS03G09060.1)
  Homologues of prenyltransferase (LOC_OS08G29910.1) = any of AuLcomp52506_c0_seq3, AuLcomp52481_c0_seq3, AuLcomp52506_c0_seq2, AuLcomp52481_c0_seq2, AuLcomp52506_c0_seq1, AuLcomp52481_c0_seq1
  Homologues of TRAF-type zinc finger family protein (LOC_OS12G08070.1) = any of AuLcomp81519_c0_seq1, AuLcomp29340_c0_seq1, AuLcomp81496_c0_seq1, AuLcomp81496_c0_seq2, AuLcomp81519_c0_seq2, AuLcomp29339_c0_seq1
  Homologues of prenyltransferase (LOC_OS03G09060.1) = any of AuLcomp32699_c0_seq1, AuLcomp32681_c0_seq1

Participating genes (14): AuLcomp29339_c0_seq1, AuLcomp29340_c0_seq1, AuLcomp32681_c0_seq1, AuLcomp32699_c0_seq1, AuLcomp52481_c0_seq1, AuLcomp52481_c0_seq2, AuLcomp52481_c0_seq3, AuLcomp52506_c0_seq1, AuLcomp52506_c0_seq2, AuLcomp52506_c0_seq3, AuLcomp81496_c0_seq1, AuLcomp81496_c0_seq2, AuLcomp81519_c0_seq1, AuLcomp81519_c0_seq2